# Pyruvate metabolism - Lysobacter enzymogenes M497-1
KEGG pathway lem00620
Organism: Lysobacter enzymogenes M497-1 (Prokaryotes > Bacteria > other Gammaproteobacteria > Lysobacter)
Projected from a reference pathway through KEGG orthologs, so not all of it need apply to this organism.
Class: Metabolism > Carbohydrate metabolism

[Pyruvate oxidation, pyruvate => acetyl-CoA (module M00307, complete in this genome)]
(1) Pyruvate + Thiamin diphosphate => 2-(alpha-Hydroxyethyl)thiamine diphosphate. Pyruvate + Thiamin diphosphate <=> 2-(alpha-Hydroxyethyl)thiamine diphosphate + CO2 (R00014, EC 1.2.4.1). Catalysed by pyruvate dehydrogenase E1 component: LEN_0510.
(2) 2-(alpha-Hydroxyethyl)thiamine diphosphate + Enzyme N6-(lipoyl)lysine <=> [Dihydrolipoyllysine-residue acetyltransferase] S-acetyldihydrolipoyllysine + Thiamin diphosphate (R03270, EC 1.2.4.1). Catalysed by pyruvate dehydrogenase E1 component: LEN_0510.
(3) [Dihydrolipoyllysine-residue acetyltransferase] S-acetyldihydrolipoyllysine <=> Acetyl-CoA + Enzyme N6-(dihydrolipoyl)lysine. Acetyl-CoA + Enzyme N6-(dihydrolipoyl)lysine <=> CoA + [Dihydrolipoyllysine-residue acetyltransferase] S-acetyldihydrolipoyllysine (R02569, EC 2.3.1.12). Catalysed by pyruvate dehydrogenase E2 component (dihydrolipoyllysine-residue acetyltransferase): bkdH (LEN_4270).
Alternative to steps 1-3: Pyruvate => Acetyl-CoA. Pyruvate + CoA + NAD+ <=> Acetyl-CoA + CO2 + NADH + H+ (R00209, EC 1.2.1.104). Catalysed by pyruvate dehydrogenase E1 component: LEN_0510; dihydrolipoyl dehydrogenase: LEN_2300, lpdA (LEN_4268); pyruvate dehydrogenase E2 component (dihydrolipoyllysine-residue acetyltransferase): bkdH.
(4) Enzyme N6-(dihydrolipoyl)lysine <=> Enzyme N6-(lipoyl)lysine. Enzyme N6-(dihydrolipoyl)lysine + NAD+ <=> Enzyme N6-(lipoyl)lysine + NADH + H+ (R07618, EC 1.8.1.4). Catalysed by dihydrolipoyl dehydrogenase: LEN_2300, lpdA.

[CAM (Crassulacean acid metabolism), dark (module M00168, complete in this genome)]
(1) Phosphoenolpyruvate + CO2 => Oxaloacetate. Orthophosphate + Oxaloacetate <=> H2O + Phosphoenolpyruvate + CO2 (R00345, EC 4.1.1.31). Catalysed by phosphoenolpyruvate carboxylase: ppc (LEN_4604).
(2) Oxaloacetate <=> (S)-Malate. (S)-Malate + NAD+ <=> Oxaloacetate + NADH + H+ (R00342, EC 1.1.1.37). Catalysed by malate dehydrogenase: mdh (LEN_1392).

[Further reactions]
(S)-Malate <=> Pyruvate + CO2. (S)-Malate + NADP+ <=> Pyruvate + CO2 + NADPH + H+ (R00216, EC 1.1.1.40). Catalysed by malate dehydrogenase (oxaloacetate-decarboxylating)(NADP+): malS (LEN_0502).
Pyruvate <=> Phosphoenolpyruvate. ATP + Pyruvate + H2O <=> AMP + Phosphoenolpyruvate + Orthophosphate (R00199, EC 2.7.9.2). Catalysed by pyruvate, water dikinase: LEN_2156.
Phosphoenolpyruvate => Pyruvate. ATP + Pyruvate <=> ADP + Phosphoenolpyruvate (R00200, EC 2.7.1.40). Catalysed by pyruvate kinase: pykA (LEN_3970).
Acetyl phosphate => Acetate. Acetyl phosphate + H2O <=> Acetate + Orthophosphate (R00317, EC 3.6.1.7). Catalysed by acylphosphatase: acyP (LEN_1317).
Acetate <=> Acetyl adenylate. ATP + Acetate <=> Diphosphate + Acetyl adenylate (R00316, EC 6.2.1.1). Catalysed by acetyl-CoA synthetase: acsA (LEN_0371).
Acetyl adenylate <=> Acetyl-CoA. Acetyl adenylate + CoA <=> AMP + Acetyl-CoA (R00236, EC 6.2.1.1). Catalysed by acetyl-CoA synthetase: acsA.
Acetyl-CoA => Acetoacetyl-CoA. 2 Acetyl-CoA <=> CoA + Acetoacetyl-CoA (R00238, EC 2.3.1.9). Catalysed by acetyl-CoA C-acetyltransferase: LEN_0412, LEN_3032.
Acetyl-CoA => (S)-Malate. (S)-Malate + CoA <=> Acetyl-CoA + H2O + Glyoxylate (R00472, EC 2.3.3.9). Catalysed by malate synthase: aceB (LEN_4721).
Acetyl-CoA => Malonyl-CoA. ATP + Acetyl-CoA + HCO3- <=> ADP + Orthophosphate + Malonyl-CoA (R00742, EC 6.4.1.2). Catalysed by acetyl-CoA carboxylase, biotin carboxylase subunit: accC (LEN_4180); acetyl-CoA carboxylase carboxyl transferase subunit alpha: accA (LEN_1726); acetyl-CoA carboxylase carboxyl transferase subunit beta: accD (LEN_2889); acetyl-CoA carboxylase biotin carboxyl carrier protein: LEN_4179.
Acetyl-CoA => alpha-Isopropylmalate. alpha-Isopropylmalate + CoA <=> Acetyl-CoA + 3-Methyl-2-oxobutanoic acid + H2O (R01213, EC 2.3.3.13). Catalysed by 2-isopropylmalate synthase: leuA (LEN_4128).
Phosphoenolpyruvate => Pyruvate. Nucleoside triphosphate + Pyruvate <=> NDP + Phosphoenolpyruvate (R02320, EC 2.7.1.40). Catalysed by pyruvate kinase: pykA.
Oxaloacetate <=> Phosphoenolpyruvate. GTP + Oxaloacetate <=> GDP + Phosphoenolpyruvate + CO2 (R00431, EC 4.1.1.32). Catalysed by phosphoenolpyruvate carboxykinase (GTP): pckA (LEN_3815).
Oxaloacetate <=> Phosphoenolpyruvate. ITP + Oxaloacetate <=> IDP + Phosphoenolpyruvate + CO2 (R00726, EC 4.1.1.32). Catalysed by phosphoenolpyruvate carboxykinase (GTP): pckA.
(S)-Malate <=> Fumarate. (S)-Malate <=> Fumarate + H2O (R01082, EC 4.2.1.2). Catalysed by fumarate hydratase, class I: fumB (LEN_1970); fumarate hydratase, class II: fumC (LEN_2310).
(S)-Malate <=> Oxaloacetate. (S)-Malate + FAD <=> Oxaloacetate + FADH2 (R01257, EC 1.1.5.4). Catalysed by malate dehydrogenase (quinone): LEN_2644.
Ethanol <=> Acetaldehyde. Ethanol + NADP+ <=> Acetaldehyde + NADPH + H+ (R00746, EC 1.1.1.2). Catalysed by alcohol dehydrogenase (NADP+): LEN_4277.
Ethanol <=> Acetaldehyde. Ethanol + NAD+ <=> Acetaldehyde + NADH + H+ (R00754, EC 1.1.1.1). Catalysed by S-(hydroxymethyl)glutathione dehydrogenase / alcohol dehydrogenase: LEN_4602.
(R)-S-Lactoylglutathione => (R)-Lactate. (R)-S-Lactoylglutathione + H2O <=> Glutathione + (R)-Lactate (R01736, EC 3.1.2.6). Catalysed by hydroxyacylglutathione hydrolase: LEN_3309.
(R)-S-Lactoylglutathione <=> Methylglyoxal. (R)-S-Lactoylglutathione <=> Glutathione + Methylglyoxal (R02530, EC 4.4.1.5). Catalysed by lactoylglutathione lyase: LEN_1103.

[Other genes on the map]
LEN_2896: gluconate 2-dehydrogenase [K00090; EC 1.1.1.79, 1.1.1.81, 1.1.1.215]

[Compounds on the reference map, across all species]
Pyruvate; Acetyl-CoA; Acetate; Oxaloacetate; Succinate; Formate; Thiamin diphosphate; Phosphoenolpyruvate; Malonyl-CoA; Acetaldehyde; Fumarate; (S)-Malate; (S)-Lactate; Acetyl phosphate; (R)-Lactate; Acetoacetyl-CoA; (S)-Lactaldehyde; Ethanol; Methylglyoxal; (R)-Lactaldehyde; (R)-2-Hydroxybutane-1,2,4-tricarboxylate; (R)-2-Ethylmalate; alpha-Isopropylmalate; Acetylenedicarboxylate; (R)-S-Lactoylglutathione; 2-Hydroxyethylenedicarboxylate; 2-(alpha-Hydroxyethyl)thiamine diphosphate; Acetyl adenylate; 2-Propylmalate; Enzyme N6-(lipoyl)lysine; Enzyme N6-(dihydrolipoyl)lysine; [Dihydrolipoyllysine-residue acetyltransferase] S-acetyldihydrolipoyllysine

[Modules complete in this genome]
CAM (Crassulacean acid metabolism), dark (M00168)
Pyruvate oxidation, pyruvate => acetyl-CoA (M00307)

[Related pathways]
Glycolysis / Gluconeogenesis; Citrate cycle (TCA cycle); Fatty acid biosynthesis; Alanine, aspartate and glutamate metabolism; Glycine, serine and threonine metabolism; Valine, leucine and isoleucine biosynthesis; Lysine biosynthesis; Glyoxylate and dicarboxylate metabolism; Propanoate metabolism; Butanoate metabolism; Nicotinate and nicotinamide metabolism
